MapMan bin: Multi-process regulation > Rop-GTPase regulatory system > RopGEF guanine nucleotide exchange factor activities > exchange factor (PRONE)
Species: Hordeum vulgare
Database: MapMan bin assignment (PLAZA 5.0)
Identifier: 27.4.3.1
Parent bin: Multi-process regulation > Rop-GTPase regulatory system > RopGEF guanine nucleotide exchange factor activities

Genes assigned to this bin (11):
Horvu_MOREX_1H01G339600 Horvu_MOREX_1H01G467300 Horvu_MOREX_1H01G557900 Horvu_MOREX_2H01G588500 Horvu_MOREX_3H01G365900 Horvu_MOREX_3H01G439700 Horvu_MOREX_3H01G526600 Horvu_MOREX_5H01G505200 Horvu_MOREX_6H01G304000 Horvu_MOREX_6H01G414900 Horvu_MOREX_6H01G597700
